One subsystem of EMBL GEMs Marinobacterium stanieri DSM 7027, a genome-scale metabolic model of Marinobacterium stanieri DSM 7027: 86 reactions and 70 genes.
The model file names no subsystems; reactions are grouped by the subsystem or pathway that their identifiers have in BiGG, VMH, KEGG or MetaCyc, so a group may be only a fragment of its pathway.

1. Adenylate kinase, EC 2.7.4.3
   AMP + ATP <=> 2 ADP  (cytosol)
   Genes: WP_010322371.1

2. Adentylate kinase (GTP), EC 2.7.4.4
   AMP + GTP <=> ADP + GDP  (cytosol)
   Genes: WP_010322371.1

3. Adenylate cyclase, EC 4.6.1.1
   ATP => CAMP + Diphosphate  (cytosol)
   Genes: WP_076465284.1

4. 3',5'-cyclic-nucleotide phosphodiesterase, EC 3.1.4.53
   CAMP + H2O => AMP + H+  (cytosol)
   Genes: WP_076460467.1 or WP_076461545.1 or WP_076462958.1 or WP_083703050.1

5. ADPribose diphosphatase, EC 3.6.1.13
   ADPribose + H2O => AMP + 2 H+ + Alpha-D-Ribose 5-phosphate  (cytosol)
   Genes: WP_076464274.1 or WP_076464305.1 or WP_076465008.1

6. Adenine phosphoribosyltransferase, EC 2.4.2.8
   Adenine + 5-Phospho-alpha-D-ribose 1-diphosphate => AMP + Diphosphate  (cytosol)
   Genes: WP_010324305.1

7. Ap4A synthetase, EC 2.7.7
   2 ATP + H+ => P1,P4-Bis(5'-adenosyl) tetraphosphate + Diphosphate  (cytosol)
   Genes: WP_076463230.1

8. Ap4A hydrolase, EC 3.6.1.41
   P1,P4-Bis(5'-adenosyl) tetraphosphate + H2O => 2 ADP + 2 H+  (cytosol)
   Genes: WP_076461189.1

9. ATP amine hydrolysis (spontaneous), EC 3.5.4.18
   ATP + H+ + H2O => ITP + Ammonium  (cytosol)
   Genes: none (spontaneous)

10. Adentylate kinase (ITP)
   AMP + ITP <=> ADP + IDP  (cytosol)
   Genes: WP_010322371.1

11. Nucleoside-triphosphatase (ITP), EC 3.6.1.5
   H2O + ITP => H+ + IDP + Phosphate  (cytosol)
   Genes: WP_076463224.1

12. Nucleoside triphosphate pyrophosphorylase (itp), EC 3.6.1.8
   H2O + ITP => H+ + IMP + Diphosphate  (cytosol)
   Genes: WP_076463000.1

13. 5'-nucleotidase (IMP), EC 3.1.3.5
   H2O + IMP => Inosine + Phosphate  (cytosol)
   Genes: WP_010323522.1

14. Insosine kinase, EC 2.7.1.73
   ATP + Inosine => ADP + H+ + IMP  (cytosol)

15. Cytosine deaminase, EC 3.5.4.1
   Cytosine + H+ + H2O => Ammonium + Uracil  (cytosol)
   Genes: WP_076460261.1 or WP_076460643.1

16. Deoxyuridine phosphorylase, EC 2.4.2.4
   Deoxyuridine + Phosphate <=> 2-Deoxy-D-ribose 1-phosphate + Uracil  (cytosol)
   Genes: WP_083702918.1

17. Purine-nucleoside phosphorylase (Deoxyinosine), EC 2.4.2.4
   Deoxyinosine + Phosphate <=> 2-Deoxy-D-ribose 1-phosphate + Hypoxanthine  (cytosol)

18. Thymidine phosphorylase, EC 2.4.2.4
   Phosphate + Thymidine <=> 2-Deoxy-D-ribose 1-phosphate + Thymine  (cytosol)
   Genes: WP_083702918.1

19. Hypoxanthine dehydrogenase, EC 1.17.1.4
   H2O + Hypoxanthine + NAD+ => H+ + NADH + Xanthine  (cytosol)
   Genes: WP_076460787.1 or WP_076460789.1 or WP_083702912.1 or (WP_076460738.1 and WP_076460740.1)

20. Xanthine dehydrogenase, EC 1.17.1.4
   H2O + NAD+ + Xanthine => H+ + NADH + Urate  (cytosol)
   Genes: WP_076460787.1 or WP_076460789.1 or WP_076462901.1 or WP_083702912.1 or (WP_076460738.1 and WP_076460740.1)

21. Hypoxanthine phosphoribosyltransferase (Hypoxanthine), EC 2.4.2.8
   Hypoxanthine + 5-Phospho-alpha-D-ribose 1-diphosphate => IMP + Diphosphate  (cytosol)
   Genes: WP_076460348.1

22. Uracil phosphoribosyltransferase, EC 2.4.2.9
   5-Phospho-alpha-D-ribose 1-diphosphate + Uracil => Diphosphate + UMP  (cytosol)
   Genes: WP_010324967.1 or WP_076460346.1

23. 5'-nucleotidase (UMP), EC 3.1.3.5
   H2O + UMP => Phosphate + Uridine  (cytosol)
   Genes: WP_010323138.1 or WP_010323522.1 or WP_076465237.1

24. UMP kinase, EC 2.7.4.4
   ATP + UMP <=> ADP + UDP  (cytosol)
   Genes: WP_010323541.1 or WP_076460234.1

25. Cytidylate kinase (CMP), EC 2.7.4.25
   ATP + CMP <=> ADP + CDP  (cytosol)
   Genes: WP_076460234.1

26. Nucleoside-diphosphate kinase (ATP:CDP), EC 2.7.4.6
   ATP + CDP <=> ADP + CTP  (cytosol)
   Genes: WP_010322371.1 or WP_076463208.1

27. Nucleoside-triphosphatase (CTP), EC 3.6.1.5
   CTP + H2O => CDP + H+ + Phosphate  (cytosol)
   Genes: WP_076463224.1

28. Ribonucleoside-diphosphate reductase (CDP), EC 1.17.4.1
   CDP + Reduced thioredoxin => DCDP + H2O + Oxidized thioredoxin  (cytosol)
   Genes: WP_010321553.1 or (WP_076459908.1 and WP_076459910.1) or (WP_010321553.1 and WP_076459908.1 and WP_076459910.1)

29. Cytidylate kinase (dCMP), EC 2.7.4.25
   ATP + DCMP <=> ADP + DCDP  (cytosol)
   Genes: WP_076460234.1

30. Nucleoside-diphosphate kinase (ATP:dCDP), EC 2.7.4.6
   ATP + DCDP <=> ADP + DCTP  (cytosol)
   Genes: WP_010322371.1 or WP_076463208.1

31. DCTP deaminase, EC 3.5.4.13
   DCTP + H+ + H2O => DUTP + Ammonium  (cytosol)
   Genes: WP_010325409.1

32. DUTP diphosphatase, EC 3.6.1.23
   DUTP + H2O => DUMP + H+ + Diphosphate  (cytosol)
   Genes: WP_010325040.1

33. 5'-nucleotidase (dUMP), EC 3.1.3.89
   DUMP + H2O => Deoxyuridine + Phosphate  (cytosol)
   Genes: WP_010323138.1 or WP_010323522.1 or WP_076465237.1

34. Deoxyuridine kinase (ATP:Deoxyuridine), EC 2.7.1.21
   ATP + Deoxyuridine => ADP + DUMP + H+  (cytosol)

35. Thymidylate synthase, EC 2.1.1.45
   DUMP + 5,10-Methylenetetrahydrofolate => 7,8-Dihydrofolate + DTMP  (cytosol)
   Genes: WP_076460833.1 or WP_076464947.1

36. DTMP kinase, EC 2.7.4.9
   ATP + DTMP <=> ADP + DTDP  (cytosol)
   Genes: WP_076462389.1

37. Nucleoside-diphosphate kinase (ATP:dTDP), EC 2.7.4.6
   ATP + DTDP <=> ADP + DTTP  (cytosol)
   Genes: WP_010322371.1 or WP_076463208.1

38. Nucleoside triphosphate pyrophosphorylase (dttp), EC 3.6.1.19
   DTTP + H2O => DTMP + H+ + Diphosphate  (cytosol)
   Genes: WP_076462892.1

39. 5'-nucleotidase (dTMP), EC 3.1.3.89
   DTMP + H2O => Phosphate + Thymidine  (cytosol)
   Genes: WP_010323138.1 or WP_010323522.1 or WP_076465237.1

40. Nucleoside-diphosphate kinase (ATP:dUDP), EC 2.7.4.6
   ATP + DUDP <=> ADP + DUTP  (cytosol)
   Genes: WP_010322371.1 or WP_076463208.1

41. Nucleoside triphosphate pyrophosphorylase (dctp), EC 3.6.1.65
   DCTP + H2O => DCMP + H+ + Diphosphate  (cytosol)
   Genes: WP_076462892.1

42. 5'-nucleotidase (dCMP), EC 3.1.3.89
   DCMP + H2O => Deoxycytidine + Phosphate  (cytosol)
   Genes: WP_010323522.1 or WP_076465237.1

43. Nucleoside triphosphate pyrophosphorylase (ctp), EC 3.6.1.8
   CTP + H2O => CMP + H+ + Diphosphate  (cytosol)
   Genes: WP_076462892.1

44. Diguanylate cyclase
   2 GTP => 2 Diphosphate + Cyclic diguanosine monophosphate  (cytosol)
   Genes: WP_076459916.1 or WP_076459964.1 or WP_076460081.1 or WP_076460083.1 or WP_076460170.1 or WP_076461919.1 or WP_076462150.1 or WP_076462326.1 or WP_076463270.1 or WP_076464041.1 or WP_076465456.1 or WP_076465534.1 or WP_083702870.1 or WP_083702947.1 or WP_083703010.1 or WP_083703059.1 or WP_083703061.1 or WP_083703062.1 or WP_083703110.1 or WP_083703129.1

45. GTP amine hydrolysis (spontaneous)
   GTP + H+ + H2O => Ammonium + XTP  (cytosol)
   Genes: none (spontaneous)

46. Nucleoside triphosphate pyrophosphorylase (xtp), EC 3.6.1.66
   H2O + XTP => H+ + Diphosphate + Xanthosine 5'-phosphate  (cytosol)
   Genes: WP_076463000.1

47. 5'-nucleotidase (XMP), EC 3.1.3.5
   H2O + Xanthosine 5'-phosphate => Phosphate + Xanthosine  (cytosol)
   Genes: WP_010323522.1 or WP_076465237.1

48. Guanylate cyclase, EC 4.6.1.2
   GTP => 3',5'-Cyclic GMP + Diphosphate  (cytosol)
   Genes: WP_076465284.1

49. 3',5'-cyclic-nucleotide phosphodiesterase, EC 3.1.4.35
   3',5'-Cyclic GMP + H2O => GMP + H+  (cytosol)
   Genes: WP_076460467.1 or WP_076461545.1 or WP_083703050.1

50. Guanylate kinase (GMP:ATP), EC 2.7.4.8
   ATP + GMP <=> ADP + GDP  (cytosol)
   Genes: WP_076465052.1

51. 5'-nucleotidase (GMP), EC 3.1.3.5
   GMP + H2O => Guanosine + Phosphate  (cytosol)
   Genes: WP_010323522.1 or WP_076465237.1

52. Purine-nucleoside phosphorylase (Guanosine), EC 2.4.2.15
   Guanosine + Phosphate <=> Guanine + Alpha-D-Ribose 1-phosphate  (cytosol)

53. Guanine deaminase, EC 3.5.4.3
   Guanine + H+ + H2O => Ammonium + Xanthine  (cytosol)
   Genes: WP_010322577.1 or WP_076460744.1

54. Guanine phosphoribosyltransferase, EC 2.4.2.8
   Guanine + 5-Phospho-alpha-D-ribose 1-diphosphate => GMP + Diphosphate  (cytosol)
   Genes: WP_076460348.1

55. Linear diguanylate phosphodiesterase
   H2O + 5-Phosphoguanylyl(3->5)guanosine => 2 GMP + H+  (cytosol)

56. Nucleoside-diphosphate kinase (ATP:GDP), EC 2.7.4.6
   ATP + GDP <=> ADP + GTP  (cytosol)
   Genes: WP_010322371.1 or WP_076463208.1

57. Nucleoside-diphosphate kinase (ATP:UDP), EC 2.7.4.6
   ATP + UDP <=> ADP + UTP  (cytosol)
   Genes: WP_010322371.1 or WP_076463208.1

58. Nucleoside triphosphate pyrophosphorylase (utp), EC 3.6.1.8
   H2O + UTP => H+ + Diphosphate + UMP  (cytosol)
   Genes: WP_076462892.1

59. Nicotinate-nucleotide adenylyltransferase, EC 2.7.7.18
   ATP + H+ + Nicotinate D-ribonucleotide <=> Deamino-NAD+ + Diphosphate  (cytosol)
   Genes: WP_076464342.1

60. 5'-nucleotidase (CMP), EC 3.1.3.91
   CMP + H2O => Cytidine + Phosphate  (cytosol)
   Genes: WP_010323522.1 or WP_076465237.1

61. Cytidine kinase (GTP), EC 2.7.1.48
   Cytidine + GTP => CMP + GDP + H+  (cytosol)

62. 5'-nucleotidase (AMP), EC 3.1.3.5
   AMP + H2O => Adenosine + Phosphate  (cytosol)
   Genes: WP_010323522.1 or WP_076465237.1

63. Adenosine deaminase, EC 3.5.4.4
   Adenosine + H+ + H2O => Inosine + Ammonium  (cytosol)
   Genes: WP_076460628.1

64. Adenosine kinase, EC 2.7.1.74
   Adenosine + ATP => ADP + AMP + H+  (cytosol)
   Genes: WP_010322371.1

65. Nucleoside-triphosphatase (GTP), EC 3.6.5.6
   GTP + H2O => GDP + H+ + Phosphate  (cytosol)
   Genes: WP_076463224.1

66. Nucleoside triphosphate pyrophosphorylase (gtp), EC 3.6.1.8
   GTP + H2O => GMP + H+ + Diphosphate  (cytosol)
   Genes: WP_076460079.1 or WP_076462892.1

67. Nucleoside triphosphate pyrophosphorylase (atp), EC 3.6.1.8
   ATP + H2O => AMP + H+ + Diphosphate  (cytosol)
   Genes: WP_076462892.1

68. Nucleoside triphosphate tripolyhydrolase
   GTP + H2O => Guanosine + Inorganic triphosphate  (cytosol)
   Genes: WP_076464807.1

69. Ribonucleoside-diphosphate reductase (ADP), EC 1.17.4.1
   ADP + Reduced thioredoxin => DADP + H2O + Oxidized thioredoxin  (cytosol)
   Genes: WP_010321553.1 or (WP_076459908.1 and WP_076459910.1) or (WP_010321553.1 and WP_076459908.1 and WP_076459910.1)

70. Deoxyadenylate kinase, EC 2.7.4.3
   ATP + DAMP <=> ADP + DADP  (cytosol)
   Genes: WP_010322371.1 or WP_076461193.1

71. Nucleoside-diphosphate kinase (ATP:dADP), EC 2.7.4.6
   ATP + DADP <=> ADP + DATP  (cytosol)
   Genes: WP_010322371.1 or WP_076463208.1

72. DATP amine hydrolysis (spontaneous)
   DATP + H+ + H2O => DITP + Ammonium  (cytosol)
   Genes: none (spontaneous)

73. Nucleoside triphosphate pyrophosphorylase (ditp), EC 3.6.1.66
   DITP + H2O => DIMP + H+ + Diphosphate  (cytosol)
   Genes: WP_076463000.1

74. 5'-nucleotidase (dIMP)
   DIMP + H2O => Deoxyinosine + Phosphate  (cytosol)
   Genes: WP_010323522.1

75. Nucleoside triphosphate pyrophosphorylase (datp), EC 3.6.1.19
   DATP + H2O => DAMP + H+ + Diphosphate  (cytosol)
   Genes: WP_076462892.1

76. 5'-nucleotidase (dAMP), EC 3.1.3.89
   DAMP + H2O => Deoxyadenosine + Phosphate  (cytosol)
   Genes: WP_010323522.1 or WP_076465237.1

77. Deoxyadenosine deaminase, EC 3.5.4.4
   Deoxyadenosine + H+ + H2O => Deoxyinosine + Ammonium  (cytosol)
   Genes: WP_076460628.1

78. Ribonucleoside-diphosphate reductase (GDP), EC 1.17.4.1
   GDP + Reduced thioredoxin => DGDP + H2O + Oxidized thioredoxin  (cytosol)
   Genes: WP_010321553.1 or (WP_076459908.1 and WP_076459910.1) or (WP_010321553.1 and WP_076459908.1 and WP_076459910.1)

79. Deoxyguanylate kinase (dGMP:ATP), EC 2.7.4.8
   ATP + DGMP <=> ADP + DGDP  (cytosol)
   Genes: WP_076465052.1

80. Nucleoside-diphosphate kinase (ATP:dGDP), EC 2.7.4.6
   ATP + DGDP <=> ADP + DGTP  (cytosol)
   Genes: WP_010322371.1 or WP_076463208.1

81. Nucleoside triphosphate pyrophosphorylase (dgtp), EC 3.6.1.19
   DGTP + H2O => DGMP + H+ + Diphosphate  (cytosol)
   Genes: WP_076460079.1 or WP_076462892.1

82. 5'-nucleotidase (dGMP), EC 3.1.3.89
   DGMP + H2O => Deoxyguanosine + Phosphate  (cytosol)
   Genes: WP_010323522.1 or WP_076465237.1

83. Nucleoside triphosphate tripolyhydrolase, EC 3.1.5.1
   DGTP + H2O => Deoxyguanosine + Inorganic triphosphate  (cytosol)
   Genes: WP_076462781.1 or WP_076464807.1

84. Ribonucleoside-diphosphate reductase (UDP), EC 1.17.4.1
   Reduced thioredoxin + UDP => DUDP + H2O + Oxidized thioredoxin  (cytosol)
   Genes: WP_010321553.1 or (WP_076459908.1 and WP_076459910.1) or (WP_010321553.1 and WP_076459908.1 and WP_076459910.1)

85. Ribonucleoside-triphosphate reductase (ATP) (flavodoxin)
   ATP + Flavodoxin (reduced) - obsolete => DATP + H2O + Flavodoxin (oxidized) - obsolete  (cytosol)

86. Ribonucleoside-triphosphate reductase (ATP) (flavodoxin)
   ATP + 2 Flavodoxin reduced + 2 H+ => DATP + 2 Flavodoxin semi oxidized + H2O  (cytosol)

Subsystem: Nucleotide Salvage Pathway